Glycine biosynthesis in Eubacterium coprostanoligenes

Class: Amino-acid biosynthesis. Proteins placed by automatic annotation (unreviewed entries).

Sub-pathway: glycine from L-serine
Step 1 of 1: glycine hydroxymethyltransferase (EC 2.1.2.1). Genes: glyA (SAMN02745114_01357, A0A1T4MS37)
  (6R)-5,10-methylene-5,6,7,8-tetrahydrofolate + glycine + H2O = (6S)-5,6,7,8-tetrahydrofolate + L-serine [RHEA:15481]
